Nitrogen metabolism in Paraphaeosphaeria sporulosa

Class: Energy metabolism. Proteins placed by automatic annotation (unreviewed entries).

Member: glutamate synthase (NADH) (EC 1.4.1.14). Genes: CC84DRAFT_1262787 (A0A177C513)
  2 L-glutamate + NAD(+) = L-glutamine + 2-oxoglutarate + NADH + H(+) [RHEA:13753]
